Organism: Corallincola holothuriorum. Proteins placed by automatic annotation (unreviewed entries).

Member: D-alanine--D-alanine ligase (EC 6.3.2.4). Genes: ddl (DU002_09665, A0A368NH18)
  2 D-alanine + ATP = D-alanyl-D-alanine + ADP + phosphate + H(+) [RHEA:11224]
Member: UDP-N-acetylmuramate dehydrogenase (EC 1.3.1.98). Genes: murB (DU002_18735, A0A368MZ80)
  UDP-N-acetyl-alpha-D-muramate + NADP(+) = UDP-N-acetyl-3-O-(1-carboxyvinyl)-alpha-D-glucosamine + NADPH + H(+) [RHEA:12248]
Member: glutamate racemase (EC 5.1.1.3). Genes: murI (DU002_07540, A0A368NMS0)
  L-glutamate = D-glutamate [RHEA:12813]
Member: UDP-N-acetylmuramoyl-L-alanine--D-glutamate ligase (EC 6.3.2.9). Genes: murD (DU002_09645, A0A368NJ31)
  UDP-N-acetyl-alpha-D-muramoyl-L-alanine + D-glutamate + ATP = UDP-N-acetyl-alpha-D-muramoyl-L-alanyl-D-glutamate + ADP + phosphate + H(+) [RHEA:16429]
Member: UDP-N-acetylglucosamine 1-carboxyvinyltransferase (EC 2.5.1.7). Genes: murA (DU002_09520, A0A368NKK1)
  phosphoenolpyruvate + UDP-N-acetyl-alpha-D-glucosamine = UDP-N-acetyl-3-O-(1-carboxyvinyl)-alpha-D-glucosamine + phosphate [RHEA:18681]
Member: UDP-N-acetylmuramate--L-alanine ligase (EC 6.3.2.8). Genes: murC (DU002_09660, A0A368NIA4)
  UDP-N-acetyl-alpha-D-muramate + L-alanine + ATP = UDP-N-acetyl-alpha-D-muramoyl-L-alanine + ADP + phosphate + H(+) [RHEA:23372]
Member: UDP-N-acetylmuramoyl-L-alanyl-D-glutamate--2,6-diaminopimelate ligase (EC 6.3.2.13). Genes: murE (DU002_09630, A0A368NIE0)
  UDP-N-acetyl-alpha-D-muramoyl-L-alanyl-D-glutamate + meso-2,6-diaminopimelate + ATP = UDP-N-acetyl-alpha-D-muramoyl-L-alanyl-gamma-D-glutamyl-meso-2,6-diaminopimelate + ADP + phosphate + H(+) [RHEA:23676]
Member: peptidoglycan glycosyltransferase (EC 2.4.99.28). Genes: DU002_16775 (A0A368N4X9), mrdB (DU002_13580, A0A368NGR2), pbpC (DU002_10285, A0A368NHZ7), ftsW (DU002_09650, A0A368NJS0), mrcB (DU002_03850, A0A368NP07)
  [GlcNAc-(1->4)-Mur2Ac(oyl-L-Ala-gamma-D-Glu-L-Lys-D-Ala-D-Ala)](n)-di-trans,octa-cis-undecaprenyl diphosphate + beta-D-GlcNAc-(1->4)-Mur2Ac(oyl-L-Ala-gamma-D-Glu-L-Lys-D-Ala-D-Ala)-di-trans,octa-cis-undecaprenyl diphosphate = [GlcNAc-(1->4)-Mur2Ac(oyl-L-Ala-gamma-D-Glu-L-Lys-D-Ala-D-Ala)](n+1)-di-trans,octa-cis-undecaprenyl diphosphate + di-trans,octa-cis-undecaprenyl diphosphate + H(+) [RHEA:23708]
Member: UDP-N-acetylmuramoyl-tripeptide--D-alanyl-D-alanine ligase (EC 6.3.2.10). Genes: murF (DU002_09635, A0A368NKM4)
  D-alanyl-D-alanine + UDP-N-acetyl-alpha-D-muramoyl-L-alanyl-gamma-D-glutamyl-meso-2,6-diaminopimelate + ATP = UDP-N-acetyl-alpha-D-muramoyl-L-alanyl-gamma-D-glutamyl-meso-2,6-diaminopimeloyl-D-alanyl-D-alanine + ADP + phosphate + H(+) [RHEA:28374]
Member: phospho-N-acetylmuramoyl-pentapeptide-transferase (EC 2.7.8.13). Genes: mraY (DU002_09640, A0A368NH33)
  UDP-N-acetyl-alpha-D-muramoyl-L-alanyl-gamma-D-glutamyl-meso-2,6-diaminopimeloyl-D-alanyl-D-alanine + di-trans,octa-cis-undecaprenyl phosphate = di-trans,octa-cis-undecaprenyl diphospho-N-acetyl-alpha-D-muramoyl-L-alanyl-D-glutamyl-meso-2,6-diaminopimeloyl-D-alanyl-D-alanine + UMP [RHEA:28386]
Member: undecaprenyldiphospho-muramoylpentapeptide beta-N-acetylglucosaminyltransferase (EC 2.4.1.227). Genes: murG (DU002_09655, A0A368NJE3)
  di-trans,octa-cis-undecaprenyl diphospho-N-acetyl-alpha-D-muramoyl-L-alanyl-D-glutamyl-meso-2,6-diaminopimeloyl-D-alanyl-D-alanine + UDP-N-acetyl-alpha-D-glucosamine = di-trans,octa-cis-undecaprenyl diphospho-[N-acetyl-alpha-D-glucosaminyl-(1->4)]-N-acetyl-alpha-D-muramoyl-L-alanyl-D-glutamyl-meso-2,6-diaminopimeloyl-D-alanyl-D-alanine + UDP + H(+) [RHEA:31227]
Other members. Genes: mviN (DU002_14910, A0A368N863), mrdA (DU002_13585, A0A368NGI0), DU002_13565 (A0A368NHE7), DU002_08580 (A0A368NJ56), ftsI (DU002_09625, A0A368NKE1), DU002_01690 (A0A368NQ82)

Pathway: peptidoglycan biosynthesis (cell wall biogenesis) in Corallincola holothuriorum.
